RNA degradation - Lacipirellula parvula
KEGG pathway lpav03018
Organism: Lacipirellula parvula (Prokaryotes > Bacteria > Planctomycetota > Lacipirellula)
Derived from the reference map by orthology, which does not show that the pathway is active here.
Class: Genetic Information Processing > Folding, sorting and degradation

## Genes
PLANPX_5867: ribonuclease E [K08300; EC 3.1.26.12]
PLANPX_4698: enolase [K01689; EC 4.2.1.11]
PLANPX_3685: polyribonucleotide nucleotidyltransferase [K00962; EC 2.7.7.8]
PLANPX_6147: ATP-dependent RNA helicase RhlE [K11927; EC 5.6.2.7]
PLANPX_5092: 3'-to-5' exoribonuclease RNase R [K12573; EC 3.1.13.1]
PLANPX_5797: DEAD-box ATP-dependent RNA helicase DeaD [K05592; EC 5.6.2.7]
PLANPX_0006: ATP-dependent DNA helicase RecQ [K03654; EC 5.6.2.4]
PLANPX_3192: transcription termination factor Rho [K03628]
PLANPX_4752: transcription termination factor Rho [K03628]
PLANPX_4596: ribonuclease Y [K18682; EC 3.1.-.-]
PLANPX_0149: 6-phosphofructokinase [K00850; EC 2.7.1.11]
PLANPX_2095: chaperone protein DnaK [K04043]
PLANPX_1598: heat shock protein 60 family chaperone GroEL [K04077; EC 5.6.1.7]
PLANPX_2485: heat shock protein 60 family chaperone GroEL [K04077; EC 5.6.1.7]
PLANPX_2487: heat shock protein 60 family chaperone GroEL [K04077; EC 5.6.1.7]
PLANPX_1277: polyphosphate kinase [K00937; EC 2.7.4.1]
